Prephenate biosynthesis in Anoxybacillus thermarum

Class: Metabolic intermediate biosynthesis. Proteins placed by automatic annotation (unreviewed entries).

Sub-pathway: prephenate from chorismate
Step 1 of 1: chorismate mutase (EC 5.4.99.5). Genes: LH47_02283 (A0A0D0Q6Q4)
  chorismate = prephenate [RHEA:13897]
